Organism: Gordonia crocea. Proteins placed by automatic annotation (unreviewed entries).

Sub-pathway: L-threonine from L-aspartate
Step 1 of 5: aspartate kinase (EC 2.7.2.4). Genes: nbrc107697_05590 (A0A7M3SV46)
  L-aspartate + ATP = 4-phospho-L-aspartate + ADP [RHEA:23776]
Step 2 of 5: aspartate-semialdehyde dehydrogenase (EC 1.2.1.11). Genes: asd (nbrc107697_05600, A0A7M3SV47)
  L-aspartate 4-semialdehyde + phosphate + NADP(+) = 4-phospho-L-aspartate + NADPH + H(+) [RHEA:24284]
Step 3 of 5: homoserine dehydrogenase (EC 1.1.1.3). Genes: nbrc107697_14680 (A0A7I9UWR7)
  L-homoserine + NAD(+) = L-aspartate 4-semialdehyde + NADH + H(+) [RHEA:15757]
  L-homoserine + NADP(+) = L-aspartate 4-semialdehyde + NADPH + H(+) [RHEA:15761]
Step 4 of 5: homoserine kinase (EC 2.7.1.39). Genes: thrB (nbrc107697_14700, A0A7I9UX85)
  L-homoserine + ATP = O-phospho-L-homoserine + ADP + H(+) [RHEA:13985]
Step 5 of 5: threonine synthase (EC 4.2.3.1). Genes: thrC (nbrc107697_14690, A0A7I9UX98)
  O-phospho-L-homoserine + H2O = L-threonine + phosphate [RHEA:10840]

Pathway: L-threonine biosynthesis (amino-acid biosynthesis) in Gordonia crocea.
